L-arginine biosynthesis in Geotrypetes seraphini

Class: Amino-acid biosynthesis. Proteins placed by automatic annotation (unreviewed entries).

Sub-pathway: L-arginine from L-ornithine and carbamoyl phosphate
Step 2 of 3: argininosuccinate synthase (EC 6.3.4.5). Genes: ASS1 (A0A6P8SFH9)
  L-citrulline + L-aspartate + ATP = 2-(N(omega)-L-arginino)succinate + AMP + diphosphate + H(+) [RHEA:10932]
